Cytoskeleton organisation > microfilament network > actin polymerisation > formin actin filament elongation factor activities > group-II formin
Carpinus fangiana, MapMan bin assignment (PLAZA 5.0)

Identifier: 20.2.2.6.2
Parent bin: Cytoskeleton organisation > microfilament network > actin polymerisation > formin actin filament elongation factor activities

Genes assigned to this bin (4):
- Cfa013063
- Cfa020836
- Cfa019279
- Cfa008490
